DNA strand Elongation

Organism: Zea mays
Source: Plant Reactome R-ZMA-9675823; GO: DNA strand elongation involved in DNA replication (GO:0006271)

Inferred computationally, by protein orthology, from the curated rice pathway; names of forms and residue numbers follow that pathway's proteins.

Parent pathway: Synthesis of DNA
Child pathways:
- Lagging strand synthesis
- Leading strand synthesis

Genes (sub-pathways included) (18): LOC100191506, LOC100191752, LOC100193357, LOC100194009, LOC100194011, LOC100216703, LOC100279971, LOC100282197, LOC100282678, LOC100285013, LOC100382167, LOC100384853, LOC103625817, LOC103648088, LOC103654581, PCNA, Zm00001d035666, ZmPCNA2